Lipid metabolism > phytosterol biosynthesis
Cenchrus purpureus, MapMan bin assignment (PLAZA 5.0)

Identifier: 5.5
Parent bin: Lipid metabolism
Child terms with annotated genes: Lipid metabolism > phytosterol biosynthesis > plant sterol pathway (48); Lipid metabolism > phytosterol biosynthesis > phytosterol C4-demethylation complex (50); Lipid metabolism > phytosterol biosynthesis > phytosterol glycosylation (6); Lipid metabolism > phytosterol biosynthesis > phytosterol esterification (26); Lipid metabolism > phytosterol biosynthesis > phytosterol homeostasis (2)

Lipid metabolism > phytosterol biosynthesis > plant sterol pathway (48):
- GWHGAORA001418
- GWHGAORA001420
- GWHGAORA001422
- GWHGAORA001423
- GWHGAORA001774
- GWHGAORA001775
- GWHGAORA001776
- GWHGAORA001777
- GWHGAORA002045
- GWHGAORA002085
- GWHGAORA004431
- GWHGAORA004941
- GWHGAORA005017
- GWHGAORA006607
- GWHGAORA008782
- GWHGAORA010381
- GWHGAORA010449
- GWHGAORA010461
- GWHGAORA025889
- GWHGAORA025890
- GWHGAORA026147
- GWHGAORA027893
- GWHGAORA028743
- GWHGAORA030630
- GWHGAORA030651
- GWHGAORA033224
- GWHGAORA033230
- GWHGAORA033231
- GWHGAORA033409
- GWHGAORA034106
- GWHGAORA039496
- GWHGAORA039524
- GWHGAORA040828
- GWHGAORA041445
- GWHGAORA041470
- GWHGAORA041740
- GWHGAORA041741
- GWHGAORA041747
- GWHGAORA045750
- GWHGAORA045778
- GWHGAORA047514
- GWHGAORA049226
- GWHGAORA049230
- GWHGAORA054327
- GWHGAORA056318
- GWHGAORA061338
- GWHGAORA061339
- GWHGAORA063862

Lipid metabolism > phytosterol biosynthesis > phytosterol C4-demethylation complex (50):
GWHGAORA001104, GWHGAORA001105, GWHGAORA001106, GWHGAORA001108, GWHGAORA001110, GWHGAORA001115, GWHGAORA001517, GWHGAORA001519, GWHGAORA001521, GWHGAORA001524, GWHGAORA007554, GWHGAORA009544, GWHGAORA010185, GWHGAORA013677, GWHGAORA013685, GWHGAORA014746, GWHGAORA018163, GWHGAORA018164, GWHGAORA018166, GWHGAORA019145, GWHGAORA019146, GWHGAORA025594, GWHGAORA027821, GWHGAORA027822, GWHGAORA027854,
GWHGAORA027855, GWHGAORA027856, GWHGAORA027858, GWHGAORA028224, GWHGAORA032441, GWHGAORA032732, GWHGAORA034405, GWHGAORA034473, GWHGAORA042324, GWHGAORA043120, GWHGAORA043442, GWHGAORA043931, GWHGAORA046792, GWHGAORA048250, GWHGAORA051457, GWHGAORA051460, GWHGAORA052384, GWHGAORA052386, GWHGAORA052938, GWHGAORA056277, GWHGAORA056278, GWHGAORA056279, GWHGAORA056281, GWHGAORA061096, GWHGAORA064458

Lipid metabolism > phytosterol biosynthesis > phytosterol glycosylation (6):
- GWHGAORA002103
- GWHGAORA002124
- GWHGAORA008903
- GWHGAORA030799
- GWHGAORA045561
- GWHGAORA060588

Lipid metabolism > phytosterol biosynthesis > phytosterol esterification (26):
GWHGAORA001459, GWHGAORA012224, GWHGAORA012590, GWHGAORA012603, GWHGAORA012604, GWHGAORA022540, GWHGAORA022541, GWHGAORA022559, GWHGAORA022560, GWHGAORA022680, GWHGAORA023818, GWHGAORA024473, GWHGAORA025729, GWHGAORA025771, GWHGAORA027900, GWHGAORA029283, GWHGAORA029754, GWHGAORA029755, GWHGAORA032238, GWHGAORA044133, GWHGAORA053452, GWHGAORA057187, GWHGAORA061245, GWHGAORA061257, GWHGAORA061932,
GWHGAORA062082

Lipid metabolism > phytosterol biosynthesis > phytosterol homeostasis (2):
GWHGAORA051526, GWHGAORA019077
